A KEGG organism pathway
Organism: Nostoc punctiforme (Prokaryotes > Bacteria > Cyanobacteriota > Nostoc)
The steps and any description are KEGG's general ones. This genome's genes are matched to them by orthology.

Genes:
- Npun_F4872: DNA polymerase III, alpha subunit [K02337; EC 2.7.7.7]
- Npun_F5684: nucleic acid binding, OB-fold, tRNA/helicase-type [K02337; EC 2.7.7.7]
- Npun_F4123: DNA polymerase III, subunits gamma and tau [K02343; EC 2.7.7.7]
- Npun_F6434: DNA polymerase III, delta prime subunit [K02341; EC 2.7.7.7]
- Npun_F4117: DNA polymerase III, delta subunit [K02340; EC 2.7.7.7]
- Npun_R0034: DNA polymerase III, beta subunit [K02338; EC 2.7.7.7]
- Npun_F2831: replicative DNA helicase [K02314; EC 5.6.2.3]
- Npun_BF118: DnaB domain protein helicase, N-terminal domain protein [K02314; EC 5.6.2.3]
- Npun_AR151: DnaB domain protein helicase, N-terminal domain protein [K02314; EC 5.6.2.3]
- Npun_R3583: DNA primase [K02316; EC 2.7.7.101]
- Npun_F1842: single-strand binding protein [K03111]
- Npun_F6004: ribonuclease H [K03469; EC 3.1.26.4]
- Npun_R3889: ribonuclease HII/HIII [K03470; EC 3.1.26.4]
- Npun_F0173: DNA ligase, NAD-dependent [K01972; EC 6.5.1.2]

This pathway is DNA replication - Nostoc punctiforme.
KEGG pathway npu03030
Class: Genetic Information Processing > Replication and repair

A complex network of interacting proteins and enzymes is required for DNA replication. Generally, DNA replication follows a multistep enzymatic pathway. At the DNA replication fork, a DNA helicase (DnaB or MCM complex) precedes the DNA synthetic machinery and unwinds the duplex parental DNA in cooperation with the SSB or RPA. On the leading strand, replication occurs continuously in a 5 to 3 direction, whereas on the lagging strand, DNA replication occurs discontinuously by synthesis and joining of short Okazaki fragments. In prokaryotes, the leading strand replication apparatus consists of a DNA polymerase (pol III core), a sliding clamp (beta), and a clamp loader (gamma delta complex). The DNA primase (DnaG) is needed to form RNA primers. Normally, during replication of the lagging-strand DNA template, an RNA primer is removed either by an RNase H or by the 5 to 3 exonuclease activity of DNA pol I, and the DNA ligase joins the Okazaki fragments. In eukaryotes, three DNA polymerases (alpha, delta, and epsilon) have been identified. DNA primase forms a permanent complex with DNA polymerase alpha. PCNA and RFC function as a clamp and a clamp loader. FEN 1 and RNase H1 remove the RNA from the Okazaki fragments and DNA ligase I joins the DNA.
